Pathway: Flagellar assembly - Klebsiella pneumoniae subsp. pneumoniae KPNIH30
KEGG pathway kpw02040
Organism: Klebsiella pneumoniae subsp. pneumoniae KPNIH30 (Prokaryotes > Bacteria > Enterobacteria > Klebsiella)
Derived from the reference map by orthology, which does not show that the pathway is active here.
Class: Cellular Processes > Cell motility

## Genes
- KPNIH30_17420: cystine transporter subunit [K02424]
- KPNIH30_23195: RNA polymerase sigma factor RpoD [K03086]
- KPNIH30_23930: RNA polymerase factor sigma-54 [K03092]
